Neutrophilia
Mus musculus, Rat Genome Database disease ontology annotations

A transient increase in the number of neutrophils in a body fluid

Identifier: DOID:9008232
Synonyms: neutrophilic leukocytosis
Parent terms: is a Leukocytosis
Evidence codes: ISO sequence orthology

Genes annotated directly (2):
- Csf3 (colony stimulating factor 3 (granulocyte)): treatment, ISO PMID:2475183
- Ptafr (platelet-activating factor receptor): treatment, ISO PMID:10770284
